ANO5
Organism: Homo sapiens
Evidence: text mining, prediction, high-throughput screens or automatic expansion of pathway diagrams; not curated as such by hand
Identifier: Q75V66
Protein name: Anoctamin-5

Text-mined or predicted regulation:
1. Transcription factors without a cited paper, each regulates transcription of ANO5: CTCF, ESR1, FOXA1, GATA3, TAL1 [PAZAR, DoRothEA confidence D]

Intercellular roles and location: cell surface, intracellular, plasma membrane, plasma membrane transmembrane, transmembrane